Pathway: Folate biosynthesis - Acholeplasma laidlawii
KEGG pathway acl00790
Organism: Acholeplasma laidlawii (Prokaryotes > Bacteria > Mycoplasmatota > Acholeplasma)
Derived from the reference map by orthology, which does not show that the pathway is active here.
Class: Metabolism > Metabolism of cofactors and vitamins

Reactions:
  Dihydropteroate => Dihydrofolate. ATP + Dihydropteroate + L-Glutamate <=> ADP + Orthophosphate + Dihydrofolate (R02237, EC 6.3.2.12, 6.3.2.17). Catalysed by dihydrofolate synthase / folylpolyglutamate synthase: folC (ACL_0542).
  Dihydrofolate <=> Tetrahydrofolate. Tetrahydrofolate + NAD+ <=> Dihydrofolate + NADH + H+ (R00936, EC 1.5.1.3). Catalysed by dihydrofolate reductase: folA (ACL_0690).
  Dihydrofolate <=> Tetrahydrofolate. Tetrahydrofolate + NADP+ <=> Dihydrofolate + NADPH + H+ (R00939, EC 1.5.1.3). Catalysed by dihydrofolate reductase: folA.
  GTP => 2,5-Diamino-6-(5-phospho-D-ribosylamino)pyrimidin-4(3H)-one. GTP + 4 H2O <=> Formate + 2,5-Diamino-6-(5-phospho-D-ribosylamino)pyrimidin-4(3H)-one + 2 Orthophosphate (R00425, EC 3.5.4.25). Catalysed by 3,4-dihydroxy 2-butanone 4-phosphate synthase / GTP cyclohydrolase II: ribBA (ACL_1321).
  Dihydrofolate <=> Folate. Dihydrofolate + NAD+ <=> Folate + NADH + H+ (R02235, EC 1.5.1.3). Catalysed by dihydrofolate reductase: folA.
  Folate => Tetrahydrofolate. Tetrahydrofolate + 2 NAD+ <=> Folate + 2 NADH + 2 H+ (R00937, EC 1.5.1.3). Catalysed by dihydrofolate reductase: folA.
  Tetrahydrofolate <=> THF-L-glutamate. ATP + Tetrahydrofolate + L-Glutamate <=> ADP + Orthophosphate + THF-L-glutamate (R00942, EC 6.3.2.17). Catalysed by dihydrofolate synthase / folylpolyglutamate synthase: folC.
  Folate => Tetrahydrofolate. Tetrahydrofolate + 2 NADP+ <=> Folate + 2 NADPH + 2 H+ (R00940, EC 1.5.1.3). Catalysed by dihydrofolate reductase: folA.
  Dihydrofolate <=> Folate. Dihydrofolate + NADP+ <=> Folate + NADPH + H+ (R02236, EC 1.5.1.3). Catalysed by dihydrofolate reductase: folA.
  7,8-Dihydrobiopterin => Tetrahydrobiopterin. Tetrahydrobiopterin + NADP+ <=> 7,8-Dihydrobiopterin + NADPH + H+ (R11765, EC 1.5.1.3). Catalysed by dihydrofolate reductase: folA.
  THF-polyglutamate <=> THF-polyglutamate. ATP + THF-polyglutamate(n) + L-Glutamate <=> ADP + Orthophosphate + THF-polyglutamate(n+1) (R04241, EC 6.3.2.17). Catalysed by dihydrofolate synthase / folylpolyglutamate synthase: folC.
